# Amino acid metabolism > amino acid racemization

Organism: Capsicum annuum
Source: MapMan bin assignment (PLAZA 5.0)

Amino acid metabolism > amino acid racemization > PLP-dependent serine racemase (2):
CAN.G792.82, CAN.G792.84

Amino acid metabolism > amino acid racemization > PLP-independent amino acid racemase (2):
- CAN.G242.12
- CAN.G294.18

Identifier: 4.3
Parent bin: Amino acid metabolism
Child terms with annotated genes: Amino acid metabolism > amino acid racemization > PLP-dependent serine racemase (2); Amino acid metabolism > amino acid racemization > PLP-independent amino acid racemase (2)
